superpathway of geranylgeranyldiphosphate biosynthesis I (via mevalonate)

Organism: Anacardium occidentale
Source: CashewCyc enzyme list, placed on PMN pathways by enzyme name (computationally predicted pathway/genome database)

Identifier: PWY-5910
Synonyms: GGPP biosynthesis
Pathway class: Diterpenoid Biosynthesis; Geranylgeranyl Diphosphate Biosynthesis
Sub-pathways: geranylgeranyl diphosphate biosynthesis; trans, trans-farnesyl diphosphate biosynthesis; mevalonate pathway I
Linked pathways: geranylgeranyl diphosphate -> geranylgeranyl diphosphate + a protein that ends with a CaaL sequence => a geranylgeranylated protein that ends with a CaaL sequence + diphosphate -> geranylgeranyl diphosphate + a protein that ends with a CaaL sequence => a geranylgeranylated protein that ends with a CaaL sequence + diphosphate
Evidence in the reference record: computational

Summary (from the reference record of this pathway):
Geranylgeranyl diphosphate (also known as geranylgeranyl pyrophosphate, or GGPP) is a crucial compound involved in the biosynthesis of a number of classes of metabolites and geranylgeranyl diphosphate is also used in posttranslational modifications of proteins (geranylgeranylation) which is important for membrane adhesion as well as the function of some proteins [PMID 11500541, 16183844]. In Arabidopsis, GGPP can be made in the cytosol, via mevalonate (depicted in this pathway), or in the plastid, via MEP, (shown in superpathway of geranylgeranyl diphosphate biosynthesis II (via MEP)). The GGPP made in these different locations has different fates. In plants, cytosolic GGPP is mainly used in the geranylgeranylation of proteins [PMID 12427975]. The GGPP synthesized in the plastids is an intermediate in the biosynthesis of essentail compounds such as chlorophylls, carotenoids, tocopherols, plastoquinones, and gibberellins [PMID 12427975], as well as a variety of secondary metabolites. GGPP may be synthesized from (2E,6E)-farnesyl diphosphate either by dedicated enzymes, such as the farnesyltranstransferase of Saccharomyces cerevisiae S288C, or by the action of polyprenyl transferases such as the solanesyl diphosphate synthase from Rhodobacter capsulatus or octaprenyl diphosphate synthase from Escherichia coli K12. It should be noted that the building blocks for (2E,6E)-farnesyl diphosphate are synthesized in different organisms by different pathways. While most eukaryotes and some bacteria use the mevalonate pathway I, most bacteria, as well as green algae utilize the methylerythritol phosphate pathway I (as described in the two superpathways superpathway of geranylgeranyldiphosphate biosynthesis I (via mevalonate) and superpathway of geranylgeranyl diphosphate biosynthesis II (via MEP)).

Reaction steps:
[trans, trans-farnesyl diphosphate biosynthesis]
1. prenyl diphosphate <=> 3-methylbut-3-en-1-yl diphosphate (EC 5.3.3.2; IPPISOM-RXN)
   enzyme: isopentenyl-diphosphate Delta-isomerase, encoded by Anaoc.0007s0949, Anaoc.1254s0003, Anaoc.0695s0005, Anaoc.0008s1218, Anaoc.0005s0186
2. prenyl diphosphate + 3-methylbut-3-en-1-yl diphosphate => geranyl diphosphate + diphosphate (EC 2.5.1.1; GPPSYN-RXN)
   enzyme: geranyl diphosphate synthase, encoded by Anaoc.0020s0841, Anaoc.0008s0830, Anaoc.0005s1560
3. geranyl diphosphate + 3-methylbut-3-en-1-yl diphosphate => (2E,6E)-farnesyl diphosphate + diphosphate (EC 2.5.1.10; FPPSYN-RXN)
   enzyme: farnesyl diphosphate synthase, encoded by Anaoc.0020s0841, Anaoc.0001s2690
   follows step 1
[geranylgeranyl diphosphate biosynthesis]
4. (2E,6E)-farnesyl diphosphate + 3-methylbut-3-en-1-yl diphosphate => geranylgeranyl diphosphate + diphosphate (EC 2.5.1.29; FARNESYLTRANSTRANSFERASE-RXN)
   enzyme: geranylgeranyl diphosphate synthase, encoded by Anaoc.0010s1415, Anaoc.0020s0745, Anaoc.0017s0291, Anaoc.1026s0003, Anaoc.0003s1282, Anaoc.0001s2048, Anaoc.0001s0916, Anaoc.0011s0330, Anaoc.0010s1413, Anaoc.0010s1414
[mevalonate pathway I]
5. 2 acetyl-CoA <=> acetoacetyl-CoA + coenzyme A (EC 2.3.1.16, 2.3.1.9; ACETYL-COA-ACETYLTRANSFER-RXN)
   enzyme: acetyl-CoA acetyltransferase, encoded by Anaoc.0007s1682, Anaoc.0002s0993, Anaoc.0006s0932
6. acetoacetyl-CoA + H2O + acetyl-CoA => H+ + coenzyme A + (S)-3-hydroxy-3-methylglutaryl-CoA (EC 2.3.3.10; HYDROXYMETHYLGLUTARYL-COA-SYNTHASE-RXN)
   enzyme: hydroxymethyl glutaryl-CoA synthase, encoded by Anaoc.1223s0001, Anaoc.0004s0676, Anaoc.0015s0482, Anaoc.0015s0483
7. 2 H+ + 2 NADPH + (S)-3-hydroxy-3-methylglutaryl-CoA <=> 2 NADP+ + coenzyme A + (R)-mevalonate (EC 1.1.1.34; 1.1.1.34-RXN)
   enzyme: hydroxymethylglutaryl-CoA reductase, encoded by Anaoc.0009s0216, Anaoc.0017s0014, Anaoc.0012s0941, Anaoc.0011s0261, Anaoc.0010s1361
8. (R)-mevalonate + ATP <=> H+ + (R)-5-phosphomevalonate + ADP (EC 2.7.1.36; MEVALONATE-KINASE-RXN)
   enzyme: mevalonate kinase, encoded by Anaoc.0008s1017, Anaoc.0005s2044, Anaoc.0005s1989
9. (R)-5-phosphomevalonate + ATP <=> (R)-mevalonate diphosphate + ADP (EC 2.7.4.2; PHOSPHOMEVALONATE-KINASE-RXN)
   enzyme: phosphomevalonate kinase, encoded by Anaoc.0014s1086, Anaoc.0121s0008
10. (R)-mevalonate diphosphate + ATP => phosphate + CO2 + 3-methylbut-3-en-1-yl diphosphate + ADP (EC 4.1.1.33; DIPHOSPHOMEVALONTE-DECARBOXYLASE-RXN)
   enzyme: diphosphomevalonate decarboxylase, encoded by Anaoc.0016s0721, Anaoc.0016s1516

Genes (38): Anaoc.0007s0949, Anaoc.1254s0003, Anaoc.0695s0005, Anaoc.0008s1218, Anaoc.0005s0186, Anaoc.0020s0841, Anaoc.0008s0830, Anaoc.0005s1560, Anaoc.0001s2690, Anaoc.0010s1415, Anaoc.0020s0745, Anaoc.0017s0291, Anaoc.1026s0003, Anaoc.0003s1282, Anaoc.0001s2048, Anaoc.0001s0916, Anaoc.0011s0330, Anaoc.0010s1413, Anaoc.0010s1414, Anaoc.0007s1682, Anaoc.0002s0993, Anaoc.0006s0932, Anaoc.1223s0001, Anaoc.0004s0676, Anaoc.0015s0482, Anaoc.0015s0483, Anaoc.0009s0216, Anaoc.0017s0014, Anaoc.0012s0941, Anaoc.0011s0261, Anaoc.0010s1361, Anaoc.0008s1017, Anaoc.0005s2044, Anaoc.0005s1989, Anaoc.0014s1086, Anaoc.0121s0008, Anaoc.0016s0721, Anaoc.0016s1516
